One subsystem of Gut microbiome atlas model msp_1853, a genome-scale metabolic model of unclassified Elusimicrobia (metagenomic species pangenome msp_1853): 139 reactions.
The model file names no subsystems; reactions are grouped by the subsystem or pathway that their identifiers have in BiGG, VMH, KEGG or MetaCyc, so a group may be only a fragment of its pathway.

1. t_Cl
   Cl- [boundary] ⇌ Cl- [cytosol]

2. t_Sulfate
   Sulfate [boundary] ⇌ Sulfate [cytosol]

3. t_Cu2+
   Cu2+ [boundary] ⇌ Cu2+ [cytosol]

4. t_Mg
   Mg [boundary] ⇌ Mg [cytosol]

5. t_Ca2+
   Ca2+ [boundary] ⇌ Ca2+ [cytosol]

6. t_NH3
   NH3 [boundary] ⇌ NH3 [cytosol]

7. t_H2O
   H2O [boundary] ⇌ H2O [cytosol]

8. t_Biomass
   Biomass [boundary] ⇌ Biomass [cytosol]

9. t_Butyrate
   Butyrate [boundary] ⇌ Butyrate [cytosol]

10. t_D-Lactate
   D-Lactate [boundary] ⇌ D-Lactate [cytosol]

11. t_Ethanol
   Ethanol [boundary] ⇌ Ethanol [cytosol]

12. t_Formate
   Formate [boundary] ⇌ Formate [cytosol]

13. t_H2
   H2 [boundary] ⇌ H2 [cytosol]

14. t_L-Lactate
   L-Lactate [boundary] ⇌ L-Lactate [cytosol]

15. t_Nitrite
   Nitrite [boundary] ⇌ Nitrite [cytosol]

16. t_Phosphate
   Phosphate [boundary] ⇌ Phosphate [cytosol]

17. t_Propionate
   Propionate [boundary] ⇌ Propionate [cytosol]

18. t_O2
   O2 [boundary] ⇌ O2 [cytosol]

19. t_D-Glucose
   D-Glucose [boundary] ⇌ D-Glucose [cytosol]

20. t_CO2
   CO2 [boundary] ⇌ CO2 [cytosol]

21. t_Acetate
   Acetate [boundary] ⇌ Acetate [cytosol]

22. t_Succinate
   Succinate [boundary] ⇌ Succinate [cytosol]

23. t_H2S
   H2S [boundary] ⇌ H2S [cytosol]

24. t_Fe2
   Fe2+ [boundary] ⇌ Fe2+ [cytosol]

25. t_fe3
   fe3 [boundary] ⇌ fe3 [cytosol]

26. t_Acetaldehyde
   Acetaldehyde [boundary] ⇌ Acetaldehyde [cytosol]

27. t_Adenosine
   Adenosine [boundary] ⇌ Adenosine [cytosol]

28. t_AMP
   AMP [boundary] ⇌ AMP [cytosol]

29. t_Amylotriose
   Amylotriose [boundary] ⇌ Amylotriose [cytosol]

30. t_BIOT
   BIOT [boundary] ⇌ BIOT [cytosol]

31. t_Choline
   Choline [boundary] ⇌ Choline [cytosol]

32. t_Cytidine
   Cytidine [boundary] ⇌ Cytidine [cytosol]

33. t_Cytosine
   Cytosine [boundary] ⇌ Cytosine [cytosol]

34. t_DAlanine
   D-Alanine [boundary] ⇌ D-Alanine [cytosol]

35. t_Deoxyadenosine
   Deoxyadenosine [boundary] ⇌ Deoxyadenosine [cytosol]

36. t_Deoxycytidine
   Deoxycytidine [boundary] ⇌ Deoxycytidine [cytosol]

37. t_Deoxyguanosine
   Deoxyguanosine [boundary] ⇌ Deoxyguanosine [cytosol]

38. t_Deoxyinosine
   Deoxyinosine [boundary] ⇌ Deoxyinosine [cytosol]

39. t_Deoxyuridine
   Deoxyuridine [boundary] ⇌ Deoxyuridine [cytosol]

40. t_DRibose
   D-Ribose [boundary] ⇌ D-Ribose [cytosol]

41. t_DSerine
   D-Serine [boundary] ⇌ D-Serine [cytosol]

42. t_GLUM
   GLUM [boundary] ⇌ GLUM [cytosol]

43. t_Glycerol
   Glycerol [boundary] ⇌ Glycerol [cytosol]

44. t_GSH
   GSH [boundary] ⇌ GSH [cytosol]

45. t_Guanine
   Guanine [boundary] ⇌ Guanine [cytosol]

46. t_H2S2O3
   H2S2O3 [boundary] ⇌ H2S2O3 [cytosol]

47. t_Heme
   Heme [boundary] ⇌ Heme [cytosol]

48. t_Homocysteine
   Homocysteine [boundary] ⇌ Homocysteine [cytosol]

49. t_HYXN
   HYXN [boundary] ⇌ HYXN [cytosol]

50. t_Inosine
   Inosine [boundary] ⇌ Inosine [cytosol]

51. t_LAlanine
   L-Alanine [boundary] ⇌ L-Alanine [cytosol]

52. t_LArginine
   L-Arginine [boundary] ⇌ L-Arginine [cytosol]

53. t_LAsparagine
   L-Asparagine [boundary] ⇌ L-Asparagine [cytosol]

54. t_LAspartate
   L-Aspartate [boundary] ⇌ L-Aspartate [cytosol]

55. t_LCysteine
   L-Cysteine [boundary] ⇌ L-Cysteine [cytosol]

56. t_LGlutamate
   L-Glutamate [boundary] ⇌ L-Glutamate [cytosol]

57. t_LGlutamine
   L-Glutamine [boundary] ⇌ L-Glutamine [cytosol]

58. t_LHistidine
   L-Histidine [boundary] ⇌ L-Histidine [cytosol]

59. t_LInositol
   L-Inositol [boundary] ⇌ L-Inositol [cytosol]

60. t_LIsoleucine
   L-Isoleucine [boundary] ⇌ L-Isoleucine [cytosol]

61. t_LLeucine
   L-Leucine [boundary] ⇌ L-Leucine [cytosol]

62. t_LLysine
   L-Lysine [boundary] ⇌ L-Lysine [cytosol]

63. t_LMethionine
   L-Methionine [boundary] ⇌ L-Methionine [cytosol]

64. t_LPhenylalanine
   L-Phenylalanine [boundary] ⇌ L-Phenylalanine [cytosol]

65. t_LThreonine
   L-Threonine [boundary] ⇌ L-Threonine [cytosol]

66. t_LTryptophan
   L-Tryptophan [boundary] ⇌ L-Tryptophan [cytosol]

67. t_LTyrosine
   L-Tyrosine [boundary] ⇌ L-Tyrosine [cytosol]

68. t_LValine
   L-Valine [boundary] ⇌ L-Valine [cytosol]

69. t_Maltose
   Maltose [boundary] ⇌ Maltose [cytosol]

70. t_Niacin
   Niacin [boundary] ⇌ Niacin [cytosol]

71. t_PPi
   PPi [boundary] ⇌ PPi [cytosol]

72. t_Pyridoxol
   Pyridoxol [boundary] ⇌ Pyridoxol [cytosol]

73. t_XAN
   XAN [boundary] ⇌ XAN [cytosol]

74. t_5Deoxyadenosine
   5'-Deoxyadenosine [boundary] ⇌ 5'-Deoxyadenosine [cytosol]

75. t_Acetoacetate
   Acetoacetate [boundary] ⇌ Acetoacetate [cytosol]

76. t_Calomide
   Calomide [boundary] ⇌ Calomide [cytosol]

77. t_CysGly
   Cys-Gly [boundary] ⇌ Cys-Gly [cytosol]

78. t_Glycine
   Glycine [boundary] ⇌ Glycine [cytosol]

79. t_Glycolaldehyde
   Glycolaldehyde [boundary] ⇌ Glycolaldehyde [cytosol]

80. t_LProline
   L-Proline [boundary] ⇌ L-Proline [cytosol]

81. t_Maltohexaose
   Maltohexaose [boundary] ⇌ Maltohexaose [cytosol]

82. t_Methanol
   Methanol [boundary] ⇌ Methanol [cytosol]

83. t_NAcetylDglucosamine
   N-Acetyl-D-glucosamine [boundary] ⇌ N-Acetyl-D-glucosamine [cytosol]

84. t_Putrescine
   Putrescine [boundary] ⇌ Putrescine [cytosol]

85. t_Pyridoxal
   Pyridoxal [boundary] ⇌ Pyridoxal [cytosol]

86. t_Riboflavin
   Riboflavin [boundary] ⇌ Riboflavin [cytosol]

87. t_Spermidine
   Spermidine [boundary] ⇌ Spermidine [cytosol]

88. t_Sucrose
   Sucrose [boundary] ⇌ Sucrose [cytosol]

89. t_Thiamin
   Thiamin [boundary] ⇌ Thiamin [cytosol]

90. t_Thymidine
   Thymidine [boundary] ⇌ Thymidine [cytosol]

91. t_Thyminose
   Thyminose [boundary] ⇌ Thyminose [cytosol]

92. t_TRHL
   TRHL [boundary] ⇌ TRHL [cytosol]

93. t_Uracil
   Uracil [boundary] ⇌ Uracil [cytosol]

94. t_Uridine
   Uridine [boundary] ⇌ Uridine [cytosol]

95. t_Mn2+
   Mn2+ [boundary] ⇌ Mn2+ [cytosol]

96. t_Fumarate
   Fumarate [boundary] ⇌ Fumarate [cytosol]

97. t_Adenine
   Adenine [boundary] ⇌ Adenine [cytosol]

98. t_Nicotinamide
   Nicotinamide [boundary] ⇌ Nicotinamide [cytosol]

99. t_4-Hydroxybenzoate
   4-Hydroxybenzoate [boundary] ⇌ 4-Hydroxybenzoate [cytosol]

100. t_Co2+
   Co2+ [boundary] ⇌ Co2+ [cytosol]

101. t_D-Glutamate
   D-Glutamate [boundary] ⇌ D-Glutamate [cytosol]

102. t_Chorismate
   Chorismate [boundary] ⇌ Chorismate [cytosol]

103. t_Folate
   Folate [boundary] ⇌ Folate [cytosol]

104. t_N-Acetyl-D-mannosamine
   N-Acetyl-D-mannosamine [boundary] ⇌ N-Acetyl-D-mannosamine [cytosol]

105. t_Siroheme
   Siroheme [boundary] ⇌ Siroheme [cytosol]

106. t_Menaquinone 7
   Menaquinone 7 [boundary] ⇌ Menaquinone 7 [cytosol]

107. NADH dehydrogenase (menaquinone-7 & 4 protons), EC 1.6.5.3
   NADH [cytosol] + 5 H+ [cytosol] + Menaquinone 7 [cytosol] → NAD [cytosol] + mql7 [cytosol] + 4 H+ [extracellularC]

108. NADH dehydrogenase (Menaquinone 7 & 2 protons)
   NADH [cytosol] + 3 H+ [cytosol] + Menaquinone 7 [cytosol] → NAD [cytosol] + mql7 [cytosol] + 2 H+ [extracellularC]

109. t_2-Demethylmenaquinone 8
   2-Demethylmenaquinone 8 [boundary] ⇌ 2-Demethylmenaquinone 8 [cytosol]

110. NADH dehydrogenase (demethylmenaquinone-8 & 3 protons) (periplasm), EC 1.6.5.3
   NADH [cytosol] + 2-Demethylmenaquinone 8 [cytosol] + H+ [extracellularC] → NAD [cytosol] + 2-Demethylmenaquinol 8 [cytosol]

111. NADH dehydrogenase (demethylmenaquinone-8 & 2.8 protons), EC 1.6.5.3
   NADH [cytosol] + 3.8 H+ [cytosol] + 2-Demethylmenaquinone 8 [cytosol] → NAD [cytosol] + 2-Demethylmenaquinol 8 [cytosol] + 2.8 H+ [extracellularC]

112. t_Menaquinone 8
   Menaquinone 8 [boundary] ⇌ Menaquinone 8 [cytosol]

113. NADH dehydrogenase (menaquinone-8 & 3 protons) (periplasm), EC 1.6.5.3
   NADH [cytosol] + 4 H+ [cytosol] + Menaquinone 8 [cytosol] → NAD [cytosol] + Menaquinol 8 [cytosol] + 3 H+ [extracellularC]

114. NADH dehydrogenase (menaquinone-8 & 2 protons), EC 1.6.5.3
   NADH [cytosol] + 3 H+ [cytosol] + Menaquinone 8 [cytosol] → NAD [cytosol] + Menaquinol 8 [cytosol] + 2 H+ [extracellularC]

115. t_Ubiquinone-8
   Ubiquinone-8 [boundary] ⇌ Ubiquinone-8 [cytosol]

116. t_2-Oxobutyrate
   2-Oxobutyrate [boundary] ⇌ 2-Oxobutyrate [cytosol]

117. t_ABEE
   ABEE [boundary] ⇌ ABEE [cytosol]

118. t_Glycerol-3-phosphate
   Glycerol-3-phosphate [boundary] ⇌ Glycerol-3-phosphate [cytosol]

119. t_H+
   H+ [boundary] ⇌ H+ [cytosol]

120. t_Nicotinamide ribonucleotide
   Nicotinamide ribonucleotide [boundary] ⇌ Nicotinamide ribonucleotide [cytosol]

121. t_PAN
   PAN [boundary] ⇌ PAN [cytosol]

122. t_Pyridoxal phosphate
   Pyridoxal phosphate [boundary] ⇌ Pyridoxal phosphate [cytosol]

123. t_Zn2+
   Zn2+ [boundary] ⇌ Zn2+ [cytosol]

124. t_1,2-Diacyl-sn-glycerol dioctadecanoyl
   1,2-Diacyl-sn-glycerol dioctadecanoyl [boundary] ⇌ 1,2-Diacyl-sn-glycerol dioctadecanoyl [cytosol]

125. t_meso-2,6-Diaminopimelate
   meso-2,6-Diaminopimelate [boundary] ⇌ meso-2,6-Diaminopimelate [cytosol]

126. t_L-Serine
   L-Serine [boundary] ⇌ L-Serine [cytosol]

127. t_D-Fructose
   D-Fructose [boundary] ⇌ D-Fructose [cytosol]

128. t_D-Mannose
   D-Mannose [boundary] ⇌ D-Mannose [cytosol]

129. t_Starch
   Starch [boundary] ⇌ Starch [cytosol]

130. t_octanoate
   octanoate [boundary] ⇌ octanoate [cytosol]

131. t_Amylose
   Amylose [boundary] ⇌ Amylose [cytosol]

132. t_Isovaleric_acid
   Isovaleric acid [boundary] ⇌ Isovaleric acid [cytosol]

133. t_H2O2
   H2O2 [boundary] ⇌ H2O2 [cytosol]

134. NADH dehydrogenase (ubiquinone-8 & 3 protons) (periplasm), EC 1.6.5.3
   NADH [cytosol] + 4 H+ [cytosol] + Ubiquinone-8 [cytosol] → NAD [cytosol] + Ubiquinol-8 [cytosol] + 3 H+ [extracellularC]

135. NADH:ubiquinone oxidoreductase, EC 1.6.5.3, 1.6.99.3
   QH2 [cytosol] → Q [cytosol] + 2 H+ [extracellularC]

136. NADH dehydrogenase (ubiquinone-8 & 4 protons), EC 1.6.5.3
   NADH [cytosol] + 5 H+ [cytosol] + Ubiquinone-8 [cytosol] → NAD [cytosol] + Ubiquinol-8 [cytosol] + 4 H+ [extracellularC]

137. NADH dehydrogenase (methylmenaquinone-7 & 4 protons), EC 1.6.5.3
   NADH [cytosol] + 5 H+ [cytosol] + methylmenaquinone 7 [cytosol] → NAD [cytosol] + methymenaquinol 7 [cytosol] + 4 H+ [extracellularC]

138. NADH dehydrogenase (ubiquinone-8 & 3.5 protons), EC 1.6.5.3
   NADH [cytosol] + 4.5 H+ [cytosol] + Ubiquinone-8 [cytosol] → NAD [cytosol] + Ubiquinol-8 [cytosol] + 3.5 H+ [extracellularC]

139. t_Sulfite
   Sulfite [boundary] ⇌ Sulfite [cytosol]

Subsystem: Transport